2759694.3 (emmamglass/bacterialvaginosis_interactions): Drug metabolism - other enzymes
Organism: Gardnerella massiliensis
6 reactions and 6 genes.
The model file names no subsystems; reactions are grouped by the subsystem or pathway that their identifiers have in BiGG, VMH, KEGG or MetaCyc, so a group may be only a fragment of its pathway.
The model names genes by KEGG entries, such as gva:HMPREF0424_1133. These are probably homologs, not this organism's own genes.

1. 6-Methylthiopurine 5'-Monophosphate Ribonucleotide:Diphosphate Phospho-D-Ribosyltransferase (rxn11766_c), EC 2.4.2.8
   6-Methylmercaptopurine + PRPP <=> 6-Methylthioinosine-5'-monophosphate + PPi + H+  (cytosol)
   Genes: gva:HMPREF0424_1133

2. 6-Thioinosine 5'-Monophosphate:Diphosphate Phospho-D-Ribosyltransferase (rxn11765_c), EC 2.4.2.8
   Mercaptopurine + PRPP <=> 6-Thioinosine 5'-monophosphate + PPi + H+  (cytosol)
   Genes: gva:HMPREF0424_1133

3. 6-thioinosine 5'-monophosphate:NAD+ oxidoreductase (rxn11768_c), EC 1.1.1.205
   6-Thioinosine 5'-monophosphate + H2O + NAD <=> 6-Thioxanthine 5'-monophosphate + NADH + H+  (cytosol)
   Genes: gva:HMPREF0424_0814 or gva:HMPREF0424_1082 or bed:BTURN675_524

4. 6-Thioxanthine 5'-Monophosphate:L-Glutamine Amido-Ligase (Amp-Forming) (rxn11772_c), EC 6.3.5.2
   H2O + ATP + L-Glutamine + 6-Thioxanthine 5'-monophosphate <=> 6-Thioguanosine monophosphate + PPi + AMP + L-Glutamate + 3 H+  (cytosol)
   Genes: gva:HMPREF0424_0626

5. 6-Thioguanosine Monophosphate:Diphosphate Phospho-D-Ribosyltransferase (rxn11773_c), EC 2.4.2.8
   Thioguanine + PRPP <=> 6-Thioguanosine monophosphate + PPi + H+  (cytosol)
   Genes: gva:HMPREF0424_1133

6. 5-fluorouridine:phosphate alpha-D-ribosyltransferase (rxn11757_c), EC 2.4.2.3
   5-FU + Ribose 1-phosphate => 5-Fluorouridine + Phosphate  (cytosol)
   Genes: atm:ANT_25940